Organism: Legionella beliardensis. Proteins placed by automatic annotation (unreviewed entries).

Sub-pathway: L-glutamate and succinate from L-arginine
Step 2 of 5: N-succinylarginine dihydrolase (EC 3.5.3.23). Genes: astB (NCTC13315_01800, A0A378I2U6)
  N(2)-succinyl-L-arginine + 2 H2O + 2 H(+) = N(2)-succinyl-L-ornithine + 2 NH4(+) + CO2 [RHEA:19533]
Step 4 of 5: succinylglutamate-semialdehyde dehydrogenase (EC 1.2.1.71). Genes: astD (NCTC13315_01799, A0A378I3I2)
  N-succinyl-L-glutamate 5-semialdehyde + NAD(+) + H2O = N-succinyl-L-glutamate + NADH + 2 H(+) [RHEA:10812]

Pathway: L-arginine degradation via AST pathway (amino-acid degradation) in Legionella beliardensis.
